Propanoate metabolism - Acetivibrio saccincola
KEGG pathway hsc00640
Organism: Acetivibrio saccincola (Prokaryotes > Bacteria > Clostridia > Acetivibrio)
Projected from a reference pathway through KEGG orthologs, so not all of it need apply to this organism.
Class: Metabolism > Carbohydrate metabolism

## Reactions
Oxaloacetate + Propanoyl-CoA <=> 2-Methylcitrate. 2-Methylcitrate + CoA <=> Propanoyl-CoA + Oxaloacetate + H2O (R00931, EC 2.3.3.5). Catalysed by 2-methylcitrate synthase: gltA (HVS_02470).
(Z)-But-2-ene-1,2,3-tricarboxylate <=> (2S,3R)-3-Hydroxybutane-1,2,3-tricarboxylate. (2S,3R)-3-Hydroxybutane-1,2,3-tricarboxylate <=> (Z)-But-2-ene-1,2,3-tricarboxylate + H2O (R04425, EC 4.2.1.99). Catalysed by aconitate hydratase A / 2-methylisocitrate dehydratase: hacA (HVS_12355).
Propanoyl-CoA <=> Propionyladenylate. Propionyladenylate + CoA <=> AMP + Propanoyl-CoA (R00926, EC 6.2.1.1). Catalysed by acetyl-CoA synthetase: acsA (HVS_04915).
Propionyladenylate <=> Propanoate. ATP + Propanoate <=> Diphosphate + Propionyladenylate (R01354, EC 6.2.1.1). Catalysed by acetyl-CoA synthetase: acsA.
Propanoyl-CoA => 2-Oxobutanoate. 2 Oxidized ferredoxin + 2-Oxobutanoate + CoA <=> 2 Reduced ferredoxin + Propanoyl-CoA + CO2 + 2 H+ (R01199, EC 1.2.7.1). Catalysed by pyruvate ferredoxin oxidoreductase alpha subunit: porA (HVS_00120), padG (HVS_08105); pyruvate ferredoxin oxidoreductase beta subunit: porB (HVS_00125), padI (HVS_08100); pyruvate ferredoxin oxidoreductase delta subunit: porD1 (HVS_00115), HVS_08110; pyruvate ferredoxin oxidoreductase gamma subunit: porC1 (HVS_00110), porC3 (HVS_08115).
Propanoyl phosphate <=> Propanoyl-CoA. Propanoyl-CoA + Orthophosphate <=> Propanoyl phosphate + CoA (R00921, EC 2.3.1.8). Catalysed by phosphate acetyltransferase: pta (HVS_07385).
2-Oxobutanoate <=> Propanoyl-CoA. 2-Oxobutanoate + CoA <=> Propanoyl-CoA + Formate (R06987, EC 2.3.1.54). Catalysed by formate C-acetyltransferase: pflB (HVS_12565).
Propanoate <=> Propanoyl phosphate. ATP + Propanoate <=> ADP + Propanoyl phosphate (R01353, EC 2.7.2.1). Catalysed by acetate kinase: ackA (HVS_07390).
2-Hydroxybutanoic acid <=> 2-Oxobutanoate. 2-Hydroxybutanoic acid + NAD+ <=> 2-Oxobutanoate + NADH + H+ (R01000, EC 1.1.1.27). Catalysed by L-lactate dehydrogenase: ldh (HVS_07625).
Glycerone phosphate => Methylglyoxal. Glycerone phosphate <=> Methylglyoxal + Orthophosphate (R01016, EC 4.2.3.3). Catalysed by methylglyoxal synthase: mgsA (HVS_05445).

## Compounds on the reference map, across all species
Acetyl-CoA; Oxaloacetate; Succinate; Thiamin diphosphate; Malonyl-CoA; Succinyl-CoA; beta-Alanine; Propanoyl-CoA; 2-Oxobutanoate; Glycerone phosphate; Propanoate; (S)-Lactate; 3-Oxopropanoate; (S)-Lactaldehyde; Propanal; Acrylic acid; Methylglyoxal; Propane-1,2-diol; (S)-Methylmalonyl-CoA; Propynoate; Lactoyl-CoA; Propenoyl-CoA; 3-Hydroxypropanoate; (R)-Methylmalonyl-CoA; Methylmalonate; 2-Methylcitrate; beta-Alanyl-CoA; Propanoyl phosphate; (Z)-But-2-ene-1,2,3-tricarboxylate; (2S,3R)-3-Hydroxybutane-1,2,3-tricarboxylate; Hydroxyacetone; 3-Hydroxypropionyl-CoA; Propane-1-ol; Propionyladenylate; 2-Hydroxybutanoic acid; 3-Oxopropionyl-CoA; (S)-Methylmalonate semialdehyde; Enzyme N6-(lipoyl)lysine; Enzyme N6-(dihydrolipoyl)lysine; 2-(alpha-Hydroxypropyl)thiamine diphosphate; Enzyme N6-(S-propyldihydrolipoyl)lysine; 2-Methyl-trans-aconitate

## Related pathways
Glycolysis / Gluconeogenesis; Citrate cycle (TCA cycle); Glycine, serine and threonine metabolism; Cysteine and methionine metabolism; Valine, leucine and isoleucine degradation; beta-Alanine metabolism; Pyruvate metabolism; C5-Branched dibasic acid metabolism; Pantothenate and CoA biosynthesis
